Pathway: Glycolysis / Gluconeogenesis - Chenopodium album (lamb's quarters)
KEGG pathway calb00010
Organism: Chenopodium album (lamb's quarters)
The steps and any description are KEGG's general ones. This genome's genes are matched to them by orthology.
Only part of this genome's gene assignments is listed here.
Class: Metabolism > Carbohydrate metabolism

Glycolysis is the process of converting glucose into pyruvate and generating small amounts of ATP (energy) and NADH (reducing power). It is a central pathway that produces important precursor metabolites: six-carbon compounds of glucose-6P and fructose-6P and three-carbon compounds of glycerone-P, glyceraldehyde-3P, glycerate-3P, phosphoenolpyruvate, and pyruvate. Acetyl-CoA, another important precursor metabolite, is produced by oxidative decarboxylation of pyruvate. When the enzyme genes of this pathway are examined in completely sequenced genomes, the reaction steps of three-carbon compounds from glycerone-P to pyruvate form a conserved core module, which is found in almost all organisms and which sometimes contains operon structures in bacterial genomes. Gluconeogenesis is a synthesis pathway of glucose from noncarbohydrate precursors. It is essentially a reversal of glycolysis with minor variations of alternative paths.

Reactions:
alpha-D-Glucose => alpha-D-Glucose 6-phosphate. ATP + alpha-D-Glucose <=> ADP + alpha-D-Glucose 6-phosphate (R01786, EC 2.7.1.1). Catalysed by hexokinase: LOC145558646 (145558646), LOC145558647 (145558647), LOC145560015 (145560015), LOC145575915 (145575915), LOC145579905 (145579905), LOC145587937 (145587937), LOC145587938 (145587938), LOC145588941 (145588941), LOC145590871 (145590871), LOC145603653 (145603653), LOC145610174 (145610174), LOC145614147 (145614147), LOC145619058 (145619058), LOC145620373 (145620373), LOC145621226 (145621226), LOC145628476 (145628476), LOC145635532 (145635532), LOC145640922 (145640922).
D-Fructose 1,6-bisphosphate <=> Glycerone phosphate + D-Glyceraldehyde 3-phosphate (R01068, EC 4.1.2.13). Catalysed by fructose-bisphosphate aldolase, class I: LOC145558892 (145558892), LOC145570570 (145570570), LOC145572512 (145572512), LOC145576108 (145576108), LOC145589888 (145589888), LOC145603606 (145603606), LOC145603761 (145603761), LOC145618672 (145618672), LOC145618695 (145618695), LOC145619250 (145619250), LOC145623792 (145623792), LOC145623805 (145623805), LOC145626455 (145626455), LOC145629506 (145629506).
Glycerone phosphate <=> D-Glyceraldehyde 3-phosphate. D-Glyceraldehyde 3-phosphate <=> Glycerone phosphate (R01015, EC 5.3.1.1). Catalysed by triosephosphate isomerase (TIM): LOC145559049 (145559049), LOC145571595 (145571595), LOC145590022 (145590022), LOC145591223 (145591223), LOC145595152 (145595152), LOC145616560 (145616560), LOC145620291 (145620291), LOC145620328 (145620328), LOC145642342 (145642342).
3-Phospho-D-glycerate <=> 2-Phospho-D-glycerate. 2-Phospho-D-glycerate <=> 3-Phospho-D-glycerate (R01518, EC 5.4.2.11). Catalysed by 2,3-bisphosphoglycerate-dependent phosphoglycerate mutase: LOC145585277 (145585277), LOC145615132 (145615132), LOC145638142 (145638142).
Phosphoenolpyruvate => Pyruvate. ATP + Pyruvate <=> ADP + Phosphoenolpyruvate (R00200, EC 2.7.1.40). Catalysed by pyruvate kinase: LOC145558154 (145558154), LOC145564378 (145564378), LOC145567152 (145567152), LOC145567893 (145567893), LOC145582462 (145582462), LOC145589304 (145589304), LOC145593846 (145593846), LOC145597866 (145597866), LOC145599370 (145599370), LOC145603589 (145603589), LOC145604153 (145604153), LOC145606693 (145606693), LOC145607928 (145607928), LOC145608570 (145608570), LOC145616593 (145616593), LOC145621545 (145621545), LOC145623820 (145623820), LOC145629135 (145629135), LOC145631575 (145631575), LOC145632316 (145632316).
Pyruvate + Thiamin diphosphate => 2-(alpha-Hydroxyethyl)thiamine diphosphate. Pyruvate + Thiamin diphosphate <=> 2-(alpha-Hydroxyethyl)thiamine diphosphate + CO2 (R00014, EC 1.2.4.1, 4.1.1.1). Catalysed by pyruvate dehydrogenase E1 component subunit beta: LOC145567414 (145567414), LOC145581589 (145581589), LOC145585079 (145585079), LOC145597733 (145597733), LOC145600381 (145600381), LOC145601526 (145601526), LOC145611274 (145611274), LOC145613511 (145613511), LOC145629261 (145629261), LOC145636096 (145636096), LOC145636097 (145636097); pyruvate decarboxylase: LOC145568998 (145568998), LOC145579339 (145579339), LOC145596388 (145596388), LOC145597750 (145597750), LOC145611282 (145611282), LOC145635144 (145635144).
2-(alpha-Hydroxyethyl)thiamine diphosphate + Enzyme N6-(lipoyl)lysine <=> [Dihydrolipoyllysine-residue acetyltransferase] S-acetyldihydrolipoyllysine + Thiamin diphosphate (R03270, EC 1.2.4.1). Catalysed by pyruvate dehydrogenase E1 component subunit beta: LOC145567414, LOC145581589, LOC145585079, LOC145597733, LOC145600381, LOC145601526, LOC145611274, LOC145613511, LOC145629261, LOC145636096, LOC145636097.
Enzyme N6-(dihydrolipoyl)lysine <=> Enzyme N6-(lipoyl)lysine. Enzyme N6-(dihydrolipoyl)lysine + NAD+ <=> Enzyme N6-(lipoyl)lysine + NADH + H+ (R07618, EC 1.8.1.4). Catalysed by dihydrolipoyl dehydrogenase: LOC145564534 (145564534), LOC145582990 (145582990), LOC145606847 (145606847), LOC145629983 (145629983), LOC145631963 (145631963).
alpha-D-Glucose <=> beta-D-Glucose (R01602, EC 5.1.3.3). Catalysed by aldose 1-epimerase: LOC145568225 (145568225), LOC145584823 (145584823), LOC145590823 (145590823), LOC145595407 (145595407), LOC145597842 (145597842), LOC145641805 (145641805).
beta-D-Glucose => beta-D-Glucose 6-phosphate. ATP + beta-D-Glucose <=> ADP + beta-D-Glucose 6-phosphate (R01600, EC 2.7.1.1). Catalysed by hexokinase: LOC145558646, LOC145558647, LOC145560015, LOC145575915, LOC145579905, LOC145587937, LOC145587938, LOC145588941, LOC145590871, LOC145603653, LOC145610174, LOC145614147, LOC145619058, LOC145620373, LOC145621226, LOC145628476, LOC145635532, LOC145640922.
D-Fructose 6-phosphate <=> D-Fructose 1,6-bisphosphate. Diphosphate + D-Fructose 6-phosphate <=> Orthophosphate + D-Fructose 1,6-bisphosphate (R00764, EC 2.7.1.90). Catalysed by diphosphate-dependent phosphofructokinase: LOC145577564 (145577564), LOC145592529 (145592529), LOC145611203 (145611203), LOC145615613 (145615613), LOC145636462 (145636462), LOC145638747 (145638747).
2,3-Bisphospho-D-glycerate => 2-Phospho-D-glycerate. 2,3-Bisphospho-D-glycerate + H2O <=> 2-Phospho-D-glycerate + Orthophosphate (R09532, EC 3.1.3.80). Catalysed by multiple inositol-polyphosphate phosphatase / 2,3-bisphosphoglycerate 3-phosphatase: LOC145592643 (145592643), LOC145594474 (145594474), LOC145642424 (145642424).
Pyruvate <=> Phosphoenolpyruvate. ATP + Pyruvate + Orthophosphate <=> AMP + Phosphoenolpyruvate + Diphosphate (R00206, EC 2.7.9.1). Catalysed by pyruvate, orthophosphate dikinase: LOC145586289 (145586289), LOC145613055 (145613055), LOC145638989 (145638989).
Acetate => Acetyl-CoA. ATP + Acetate + CoA <=> AMP + Diphosphate + Acetyl-CoA (R00235, EC 6.2.1.1). Catalysed by acetyl-CoA synthetase: LOC145562451 (145562451), LOC145601055 (145601055), LOC145643023 (145643023); acetate/butyrate---CoA ligase: LOC145562854 (145562854), LOC145606793 (145606793), LOC145631433 (145631433).
2-(alpha-Hydroxyethyl)thiamine diphosphate => Acetaldehyde. Acetaldehyde + Thiamin diphosphate <=> 2-(alpha-Hydroxyethyl)thiamine diphosphate (R00755, EC 4.1.1.1). Catalysed by pyruvate decarboxylase: LOC145568998, LOC145579339, LOC145596388, LOC145597750, LOC145611282, LOC145635144.
(S)-Lactate <=> Pyruvate. (S)-Lactate + NAD+ <=> Pyruvate + NADH + H+ (R00703, EC 1.1.1.27). Catalysed by L-lactate dehydrogenase: LOC145569512 (145569512), LOC145581681 (145581681), LOC145598602 (145598602).
Ethanol <=> Acetaldehyde. Ethanol + NADP+ <=> Acetaldehyde + NADPH + H+ (R00746, EC 1.1.1.2). Catalysed by alcohol dehydrogenase (NADP+): LOC145567597 (145567597), LOC145572607 (145572607), LOC145572608 (145572608), LOC145581878 (145581878), LOC145597583 (145597583), LOC145608160 (145608160), LOC145610453 (145610453), LOC145617115 (145617115), LOC145631874 (145631874).
Ethanol <=> Acetaldehyde. Ethanol + NAD+ <=> Acetaldehyde + NADH + H+ (R00754, EC 1.1.1.1). Catalysed by alcohol dehydrogenase class-P: LOC145570331 (145570331), LOC145579083 (145579083), LOC145586447 (145586447), LOC145611150 (145611150), LOC145614292 (145614292), LOC145618541 (145618541), LOC145624190 (145624190), LOC145636019 (145636019), LOC145639178 (145639178).
D-Glucose 1-phosphate <=> alpha-D-Glucose 6-phosphate (R00959, EC 5.4.2.2). Catalysed by phosphoglucomutase: LOC145556783 (145556783), LOC145562356 (145562356), LOC145562829 (145562829), LOC145601049 (145601049), LOC145607875 (145607875), LOC145631472 (145631472).
